Organism: Homo sapiens

Predicted complexes listed under this subunit:
LRP4, [this subunit], BEND7 [hu.MAP]

Subunit: RPS28